Pathway: Circadian entrainment - Pteropus alecto (black flying fox)
KEGG pathway pale04713
Organism: Pteropus alecto (black flying fox) (Eukaryotes > Animals > Mammals > Chiroptera)
The steps and any description are KEGG's general ones. This genome's genes are matched to them by orthology.
Class: Organismal Systems > Environmental adaptation

Circadian entrainment is a fundamental property by which the period of the internal biological clock is entrained by recurring exogenous signals, such that the organism's endocrine and behavioral rhythms are synchronized to environmental cues. In mammals, a master clock is located in the suprachiasmatic nuclei (SCN) of the hypothalamus and may synchronize circadian oscillators in peripheral tissues. Light signal is the dominant synchronizer for master SCN clock. Downstream from the retina, glutamate and PACAP are released and trigger the activation of signal transduction cascades, including CamKII and nNOS activity, cAMP- and cGMP-dependent protein kinases, and mitogen-activated protein kinase (MAPK). Of non-photic entrainment, important phase shifting capabilities have been found for melatonin, which inhibits light-induced phase shifts through inhibition of adenylate cyclase (AC). Multiple entrainment pathways converge into CREB regulation. In turn, phosphorylated CREB activates clock gene expression.

Interactions and regulation (reference wiring, genes placed by orthology):
ITPR1/ITPR3 is linked to NOS1 and CALM2 group (CALM2, CALM3, CALM1, CALML6, CALML4, 102891673 [CALM], 102881744 [CALM]) via Calcium cation.
CALM2 group activates CAMK2B group (CAMK2B, CAMK2A, CAMK2D, CAMK2G).
CAMK2B group activates NOS1 by phosphorylation.
CAMK2B group indirectly activates MAPK1/MAPK3.
NOS1 is linked to MAPK1/MAPK3 and RASD1 via Nitric oxide.
NOS1 binds NOS1AP.
NOS1AP binds RASD1.
RASD1 activates GNAI3 group (GNAI3, GNAI1, GNAI2, GNAO1, GNB1, GNB2, GNB3, GNB4, GNB5, GNG2, GNG3, GNG4, GNG5, GNG7, GNG8, GNG10, GNG11, GNG12, GNG14, GNG13, GNGT1, GNGT2).
GNAI3 group indirectly activates MAPK1/MAPK3.
MAPK1/MAPK3 activates RPS6KA5 by phosphorylation.
RPS6KA5 activates CREB1 by phosphorylation.
CREB1 induces expression of PER1/PER2/PER3 and FOS.
RYR1/RYR2/RYR3 is linked to NOS1 and CALM2 group via Calcium cation.
L-Glutamate is linked to GRIA1 group (GRIA1, GRIA2, GRIA4, 102892117 [GRIA3]) and GRIN1 group (GRIN1, GRIN2A, GRIN2B, GRIN2C, GRIN2D) (relation type not given).
GRIN1 group is linked to NOS1 and CALM2 group via Calcium cation.
GRIN1 group indirectly activates CACNA1G/CACNA1H/CACNA1I.
CACNA1G/CACNA1H/CACNA1I is linked to NOS1 and CALM2 group via Calcium cation.
GRIA1 group indirectly activates GRIN1 group.
GRIN1 group indirectly activates CACNA1C/CACNA1D.
CACNA1C/CACNA1D is linked to CALM2 group and NOS1 via Calcium cation.
NOS1 is linked to GUCY1A2 group (GUCY1A2, GUCY1A1, GUCY1B1, 102889391 [GUCY1B]) via Nitric oxide.
GUCY1A2 group is linked to PRKG1/PRKG2 via 3',5'-Cyclic GMP.
PRKG1/PRKG2 indirectly activates CREB1.
ADCYAP1 activates ADCYAP1R1.
ADCYAP1R1 activates GNB1 group (GNB1, GNB2, GNB3, GNB4, GNB5, GNG2, GNG3, GNG4, GNG5, GNG7, GNG8, GNG10, GNG11, GNG12, GNG14, GNG13, GNGT1, GNGT2, 102889764 [GNAS], 102884106 [GNAS]).
GNB1 group activates ADCY1 group (ADCY1, ADCY2, ADCY3, ADCY4, ADCY5, ADCY6, ADCY7, ADCY8, ADCY9, ADCY10).
ADCY1 group is linked to PRKACA/PRKACB via 3',5'-Cyclic AMP.
PRKACA/PRKACB activates CREB1 by phosphorylation.
PRKACA/PRKACB indirectly activates RPS6KA5.
ADCYAP1R1 activates 102889764 [GNAS]/102884106 [GNAS].
102889764 [GNAS]/102884106 [GNAS] activates ADCY1 group.
102889764 [GNAS]/102884106 [GNAS] dissociates from GNB2 group (GNB1, GNB2, GNB3, GNB4, GNB5, GNG2, GNG3, GNG4, GNG5, GNG7, GNG8, GNG10, GNG11, GNG12, GNG14, GNG13, GNGT1, GNGT2).
GNB2 group indirectly activates MAPK1/MAPK3.
RASD1 indirectly inhibits GNB2 group and PRKACA/PRKACB.
Melatonin is linked to MTNR1B and MTNR1A (relation type not given).
MTNR1B activates GNAI1 group (GNAI3, GNAI1, GNAI2, GNB1, GNB2, GNB3, GNB4, GNB5, GNG2, GNG3, GNG4, GNG5, GNG7, GNG8, GNG10, GNG11, GNG12, GNG14, GNG13, GNGT1, GNGT2) and GNB3 group (GNB1, GNB2, GNB3, GNB4, GNB5, GNG2, GNG3, GNG4, GNG5, GNG7, GNG8, GNG10, GNG11, GNG12, GNG14, GNG13, GNGT1, GNGT2, 102877919 [GNAQ]).
GNAI1 group inhibits ADCY1 group.
GNB3 group activates PLCB3 group (PLCB3, PLCB4, PLCB1, PLCB2).
PLCB3 group is linked to PRKCA/PRKCB/PRKCG via Diacylglycerol.
MTNR1A activates GNAI1 group.
GNAI1 group activates KCNJ3 group (KCNJ3, KCNJ6, KCNJ9, KCNJ5).

Genes:
GRIN1 (102894415): glutamate receptor ionotropic, NMDA 1 [K05208]
GRIN2A (102898336): glutamate receptor ionotropic, NMDA 2A [K05209]
GRIN2B (102882716): glutamate receptor ionotropic, NMDA 2B [K05210]
GRIN2C (102881285): LOW QUALITY PROTEIN: glutamate receptor ionotropic, NMDA 2C [K05211]
GRIN2D (102887718): glutamate receptor ionotropic, NMDA 2D [K05212]
CALM2 (102894226): calmodulin-2 isoform X1 [K02183]
CALM3 (102897273): calmodulin-3 [K02183]
CALM1 (102886058): calmodulin-1 [K02183]
CALML6 (102884196): calmodulin-like protein 6 [K02183]
102891673: calmodulin-like [K02183]
CALML4 (102893109): LOW QUALITY PROTEIN: calmodulin-like protein 4 [K02183]
102881744: calmodulin-like [K02183]
CAMK2B (102888982): calcium/calmodulin-dependent protein kinase type II subunit beta [K04515; EC 2.7.11.17]
CAMK2A (102888385): calcium/calmodulin-dependent protein kinase type II subunit alpha isoform X1 [K04515; EC 2.7.11.17]
CAMK2D (102880869): calcium/calmodulin-dependent protein kinase type II subunit delta [K04515; EC 2.7.11.17]
CAMK2G (102896030): calcium/calmodulin-dependent protein kinase type II subunit gamma [K04515; EC 2.7.11.17]
NOS1 (102884569): nitric oxide synthase, brain isoform X2 [K13240; EC 1.14.13.39]
MAPK1 (102895390): mitogen-activated protein kinase 1 [K04371; EC 2.7.11.24]
MAPK3 (102885749): mitogen-activated protein kinase 3 [K04371; EC 2.7.11.24]
RPS6KA5 (102897813): ribosomal protein S6 kinase alpha-5 [K04445; EC 2.7.11.1]
CREB1 (102888198): cyclic AMP-responsive element-binding protein 1 isoform X1 [K05870]
ITPR1 (102894982): inositol 1,4,5-trisphosphate receptor type 1 [K04958]
ITPR3 (102881783): inositol 1,4,5-trisphosphate receptor type 3 [K04960]
RYR1 (102891286): ryanodine receptor 1 [K04961]
RYR2 (102877858): LOW QUALITY PROTEIN: ryanodine receptor 2 [K04962]
RYR3 (102887448): ryanodine receptor 3 [K04963]
NOS1AP (102877969): LOW QUALITY PROTEIN: carboxyl-terminal PDZ ligand of neuronal nitric oxide synthase protein [K16513]
RASD1 (102882793): dexamethasone-induced Ras-related protein 1 [K07843]
GNAI3 (102892785): guanine nucleotide-binding protein G(k) subunit alpha [K04630]
GNAI1 (102885642): guanine nucleotide-binding protein G(i) subunit alpha-1 [K04630]
GNAI2 (102898665): guanine nucleotide-binding protein G(i) subunit alpha-2 [K04630]
GNAO1 (102884654): guanine nucleotide-binding protein G(o) subunit alpha isoform X2 [K04534]
GNB1 (102883771): guanine nucleotide-binding protein G(I)/G(S)/G(T) subunit beta-1 [K04536]
GNB2 (102882744): guanine nucleotide-binding protein G(I)/G(S)/G(T) subunit beta-2 [K04537]
GNB3 (102893506): guanine nucleotide-binding protein G(I)/G(S)/G(T) subunit beta-3 [K07825]
GNB4 (102890410): guanine nucleotide-binding protein subunit beta-4 [K04538]
GNB5 (102881664): guanine nucleotide-binding protein subunit beta-5 [K04539]
GNG2 (102886028): guanine nucleotide-binding protein G(I)/G(S)/G(O) subunit gamma-2 [K07826]
GNG3 (102888735): guanine nucleotide-binding protein G(I)/G(S)/G(O) subunit gamma-3 [K04540]
GNG4 (102889599): guanine nucleotide-binding protein G(I)/G(S)/G(O) subunit gamma-4 [K04541]
GNG5 (102879439): guanine nucleotide-binding protein G(I)/G(S)/G(O) subunit gamma-5 [K04542]
GNG7 (102886041): guanine nucleotide-binding protein G(I)/G(S)/G(O) subunit gamma-7 [K04543]
GNG8 (112479655): guanine nucleotide-binding protein G(I)/G(S)/G(O) subunit gamma-8 isoform X1 [K04544]
GNG10 (107196679): guanine nucleotide-binding protein G(I)/G(S)/G(O) subunit gamma-10 [K04545]
GNG11 (102898925): guanine nucleotide-binding protein G(I)/G(S)/G(O) subunit gamma-11 [K04546]
GNG12 (102886682): guanine nucleotide-binding protein G(I)/G(S)/G(O) subunit gamma-12 [K04347]
GNG14 (102877921): putative guanine nucleotide-binding protein G(I)/G(S)/G(O) subunit gamma-14 [K04347]
GNG13 (102892764): guanine nucleotide-binding protein G(I)/G(S)/G(O) subunit gamma-13 isoform X6 [K04547]
GNGT1 (102898674): guanine nucleotide-binding protein G(T) subunit gamma-T1 [K04548]
GNGT2 (102881686): guanine nucleotide-binding protein G(I)/G(S)/G(O) subunit gamma-T2 [K04549]
GRIA1 (102897005): glutamate receptor 1 isoform X1 [K05197]
GRIA2 (102891151): glutamate receptor 2 isoform X1 [K05198]
102892117: glutamate receptor 3 [K05199]
GRIA4 (102887651): glutamate receptor 4 isoform X1 [K05200]
CACNA1G (102889039): voltage-dependent T-type calcium channel subunit alpha-1G isoform X6 [K04854]
CACNA1H (102890816): voltage-dependent T-type calcium channel subunit alpha-1H isoform X2 [K04855]
CACNA1I (102882076): LOW QUALITY PROTEIN: voltage-dependent T-type calcium channel subunit alpha-1I [K04856]
ADCYAP1 (102882083): pituitary adenylate cyclase-activating polypeptide [K05262]
ADCYAP1R1 (102888820): pituitary adenylate cyclase-activating polypeptide type I receptor isoform X7 [K04587]
102889764: guanine nucleotide-binding protein G(s) subunit alpha isoforms XLas [K04632]
102884106: neuroendocrine secretory protein 55-like [K04632]
ADCY1 (102887497): adenylate cyclase type 1 [K08041; EC 4.6.1.1]
ADCY2 (102893265): adenylate cyclase type 2 [K08042; EC 4.6.1.1]
ADCY3 (102886232): adenylate cyclase type 3 [K08043; EC 4.6.1.1]
ADCY4 (102890575): adenylate cyclase type 4 [K08044; EC 4.6.1.1]
ADCY5 (102897495): adenylate cyclase type 5 [K08045; EC 4.6.1.1]
ADCY6 (102890588): adenylate cyclase type 6 isoform X2 [K08046; EC 4.6.1.1]
ADCY7 (102881535): adenylate cyclase type 7 [K08047; EC 4.6.1.1]
ADCY8 (102896789): adenylate cyclase type 8 isoform X1 [K08048; EC 4.6.1.1]
ADCY9 (102885676): adenylate cyclase type 9 [K08049; EC 4.6.1.1]
ADCY10 (102889468): adenylate cyclase type 10 [K11265; EC 4.6.1.1]
PRKACA (102886679): cAMP-dependent protein kinase catalytic subunit alpha [K04345; EC 2.7.11.11]
PRKACB (102877853): cAMP-dependent protein kinase catalytic subunit beta isoform X1 [K04345; EC 2.7.11.11]
GUCY1A2 (102896673): guanylate cyclase soluble subunit alpha-2 [K12318; EC 4.6.1.2]
GUCY1A1 (102889502): guanylate cyclase soluble subunit alpha-1 isoform X1 [K12318; EC 4.6.1.2]
102889391: LOW QUALITY PROTEIN: guanylate cyclase soluble subunit beta-2-like [K12319; EC 4.6.1.2]
GUCY1B1 (102889920): guanylate cyclase soluble subunit beta-1 isoform X2 [K12319; EC 4.6.1.2]
PRKG1 (102884723): cGMP-dependent protein kinase 1 isoform X1 [K07376; EC 2.7.11.12]
PRKG2 (102894554): cGMP-dependent protein kinase 2 isoform X1 [K19477; EC 2.7.11.12]
CACNA1C (102882682): voltage-dependent L-type calcium channel subunit alpha-1C isoform X2 [K04850]
CACNA1D (102888351): voltage-dependent L-type calcium channel subunit alpha-1D [K04851]
MTNR1B (102896161): melatonin receptor type 1B [K04286]
MTNR1A (102883738): melatonin receptor type 1A [K04285]
102877919: guanine nucleotide-binding protein G(q) subunit alpha [K04634]
PLCB3 (102879238): 1-phosphatidylinositol 4,5-bisphosphate phosphodiesterase beta-3 [K05858; EC 3.1.4.11]
PLCB4 (102885207): 1-phosphatidylinositol 4,5-bisphosphate phosphodiesterase beta-4 isoform X1 [K05858; EC 3.1.4.11]
PLCB1 (102885781): 1-phosphatidylinositol 4,5-bisphosphate phosphodiesterase beta-1 [K05858; EC 3.1.4.11]
PLCB2 (102885953): 1-phosphatidylinositol 4,5-bisphosphate phosphodiesterase beta-2 [K05858; EC 3.1.4.11]
PRKCA (102887078): protein kinase C alpha type [K02677; EC 2.7.11.13]
PRKCB (102880663): protein kinase C beta type [K19662; EC 2.7.11.13]
PRKCG (102888961): protein kinase C gamma type [K19663; EC 2.7.11.13]
KCNJ3 (102898716): G protein-activated inward rectifier potassium channel 1 isoform X1 [K04997]
KCNJ5 (102877748): G protein-activated inward rectifier potassium channel 4 [K04999]
KCNJ6 (102887850): G protein-activated inward rectifier potassium channel 2 [K05000]
KCNJ9 (102885617): G protein-activated inward rectifier potassium channel 3 [K05002]
PER1 (102893856): period circadian protein homolog 1 isoform X4 [K21944]
PER2 (102896517): LOW QUALITY PROTEIN: period circadian protein homolog 2 [K02633]
PER3 (102885184): period circadian protein homolog 3 [K21945]
FOS (102891428): proto-oncogene c-Fos [K04379]

Compounds on the reference map, across all species:
L-Glutamate; Calcium cation; Diacylglycerol; Potassium cation; Nitric oxide; 3',5'-Cyclic AMP; 3',5'-Cyclic GMP; Sodium cation; Melatonin

Related pathways:
MAPK signaling pathway; Circadian rhythm
